1,6-anhydro-N-acetylmuramate degradation in Kaistia hirudinis

Class: Amino-sugar metabolism. Proteins placed by automatic annotation (unreviewed entries).

Member: anhydro-N-acetylmuramic acid kinase (EC 2.7.1.170). Genes: anmK (GGR25_000847, A0A840AKD5)
  1,6-anhydro-N-acetyl-beta-muramate + ATP + H2O = N-acetyl-D-muramate 6-phosphate + ADP + H(+) [RHEA:24952]
